Nitrate reduction (denitrification) in Alkalispirillum mobile

Class: Nitrogen metabolism. Proteins placed by automatic annotation (unreviewed entries).

Sub-pathway: dinitrogen from nitrate
Step 4 of 4: nitrous-oxide reductase (EC 1.7.2.4). Genes: nosZ (DFR31_1928, A0A498BZ59)
  N2 + 2 Fe(III)-[cytochrome c] + H2O = nitrous oxide + 2 Fe(II)-[cytochrome c] + 2 H(+) [RHEA:43108]
